DTTP biosynthesis in Macrostomum lignano

Class: Pyrimidine metabolism. Proteins placed by automatic annotation (unreviewed entries).

Member: thymidylate synthase (EC 2.1.1.45). Genes: A0A1I8G9M6, A0A1I8GAW8, A0A1I8J072, BOX15_Mlig013957g1 (A0A267GHL0), BOX15_Mlig010063g1 (A0A267GXW4), BOX15_Mlig010324g3 (A0A267H4T7)
  dUMP + (6R)-5,10-methylene-5,6,7,8-tetrahydrofolate = 7,8-dihydrofolate + dTMP [RHEA:12104]
